Oxidative phosphorylation - Emticicia oligotrophica
KEGG pathway eol00190
Organism: Emticicia oligotrophica (Prokaryotes > Bacteria > Bacteroidota > Emticicia)
Derived from the reference map by orthology, which does not show that the pathway is active here.
Only part of this genome's gene assignments is listed here.
Class: Metabolism > Energy metabolism

Reactions
Succinate + Quinone => Fumarate + Hydroquinone. Quinone + Succinate <=> Hydroquinone + Fumarate (R02164, EC 1.3.5.1). Catalysed by succinate dehydrogenase flavoprotein subunit: Emtol_1513; succinate dehydrogenase iron-sulfur subunit: Emtol_1511.
Ubiquinone + NADH + H+ => Ubiquinol + NAD+. Ubiquinone + NADH + H+ + 4 H+ <=> Ubiquinol + NAD+ + 4 H+ (R11945, EC 7.1.1.2). Catalysed by NADH-quinone oxidoreductase subunit A: Emtol_3212, Emtol_3615; NADH-quinone oxidoreductase subunit B: Emtol_3211, Emtol_3616; NADH-quinone oxidoreductase subunit C: Emtol_3617, Emtol_3736; NADH-quinone oxidoreductase subunit D: Emtol_3618, Emtol_4272; NADH-quinone oxidoreductase subunit E: Emtol_3619; NADH-quinone oxidoreductase subunit F: Emtol_3620; NADH-quinone oxidoreductase subunit G: Emtol_3621; NADH-quinone oxidoreductase subunit H: Emtol_1341, Emtol_3622; NADH-quinone oxidoreductase subunit I: Emtol_3623; NADH-quinone oxidoreductase subunit J: Emtol_3535, Emtol_3624; NADH-quinone oxidoreductase subunit K: Emtol_1480; NADH-quinone oxidoreductase subunit L: Emtol_1187, Emtol_1481, Emtol_3459; NADH-quinone oxidoreductase subunit M: Emtol_1482, Emtol_3460; NADH-quinone oxidoreductase subunit N: Emtol_1483; NAD(P)H-quinone oxidoreductase subunit 4L: Emtol_3534.

Other genes on the map
Emtol_0731: Polyphosphate kinase [K00937; EC 2.7.4.1]
Emtol_2404: Inorganic pyrophosphatase [K01507; EC 3.6.1.1]
Emtol_4312: ATP synthase subunit a [K02108]
Emtol_1608: ATP synthase subunit alpha [K02111; EC 7.1.2.2, 7.2.2.1]
Emtol_1995: ATP synthase subunit beta [K02112; EC 7.1.2.2, 7.2.2.1]
Emtol_4309: ATP synthase subunit delta [K02113]
Emtol_1996: ATPase, F1 complex, delta/epsilon subunit [K02114]
Emtol_1732: Protoheme IX farnesyltransferase [K02257; EC 2.5.1.141]
Emtol_1733: cytochrome oxidase assembly [K02259; EC 1.17.99.9]
Emtol_1734: cytochrome c oxidase subunit I [K02274; EC 7.1.1.9]
Emtol_1735: cytochrome c oxidase subunit II [K02275; EC 7.1.1.9]
Emtol_1619: cytochrome c oxidase subunit III [K02276; EC 7.1.1.9]
Emtol_1730: cytochrome c oxidase subunit III [K02276; EC 7.1.1.9]
Emtol_1731: cytochrome c oxidase subunit III [K02276; EC 7.1.1.9]
Emtol_1729: hypothetical protein [K02277; EC 7.1.1.9]
Emtol_3476: FAD-dependent pyridine nucleotide-disulfide oxidoreductase [K03885; EC 1.6.5.9]
Emtol_2216: PKD domain containing protein [K08738]
Emtol_0368: cytochrome c oxidase, cbb3-type, subunit I [K15862; EC 7.1.1.9]

Modules complete in this genome
NADH:quinone oxidoreductase, prokaryotes (M00144)
Cytochrome c oxidase, prokaryotes (M00155)
F-type ATPase, prokaryotes and chloroplasts (M00157)
